A KEGG organism pathway
Organism: Sulfobacillus thermotolerans (Prokaryotes > Bacteria > Clostridia > Sulfobacillus)
Projected from a reference pathway through KEGG orthologs, so not all of it need apply to this organism.

Reactions:
* Phosphatidylcholine => Choline phosphate + 1,2-Diacyl-sn-glycerol. Phosphatidylcholine + H2O <=> 1,2-Diacyl-sn-glycerol + Choline phosphate (R01312, EC 3.1.4.3). Catalysed by phospholipase C: BXT84_01280.
* sn-Glycerol 3-phosphate <=> Glycerone phosphate. sn-Glycerol 3-phosphate + NAD+ <=> Glycerone phosphate + NADH + H+ (R00842, EC 1.1.1.94). Catalysed by glycerol-3-phosphate dehydrogenase (NAD(P)+): BXT84_06625.
* 1-Acyl-sn-glycerol 3-phosphate => Phosphatidate. Phosphatidate + CoA <=> 1-Acyl-sn-glycerol 3-phosphate + Acyl-CoA (R02241, EC 2.3.1.51). Catalysed by 1-acyl-sn-glycerol-3-phosphate acyltransferase: BXT84_06600.
* sn-Glycerol 3-phosphate <=> Glycerone phosphate. sn-Glycerol 3-phosphate + NADP+ <=> Glycerone phosphate + NADPH + H+ (R00844, EC 1.1.1.94). Catalysed by glycerol-3-phosphate dehydrogenase (NAD(P)+): BXT84_06625.
* sn-Glycerol 3-phosphate <=> Glycerone phosphate. sn-Glycerol 3-phosphate + FAD <=> Glycerone phosphate + FADH2 (R00848, EC 1.1.5.3). Catalysed by glycerol-3-phosphate dehydrogenase: BXT84_10440; glycerol-3-phosphate dehydrogenase subunit B: BXT84_10445; glycerol-3-phosphate dehydrogenase subunit C: BXT84_08525, BXT84_10450.
* sn-Glycerol 3-phosphate => 1-Acyl-sn-glycerol 3-phosphate. Acyl phosphate + sn-Glycerol 3-phosphate <=> 1-Acyl-sn-glycerol 3-phosphate + Orthophosphate (R12241, EC 2.3.1.275). Catalysed by acyl phosphate:glycerol-3-phosphate acyltransferase: BXT84_08630.
* Phosphatidylethanolamine => Ethanolamine phosphate + 1,2-Diacyl-sn-glycerol. Phosphatidylethanolamine + H2O <=> 1,2-Diacyl-sn-glycerol + Ethanolamine phosphate (R02052, EC 3.1.4.3). Catalysed by phospholipase C: BXT84_01280.
* Phosphatidylglycerol => 1,2-Diacyl-sn-glycerol + 1,2-Diacyl-sn-glycerol. Phosphatidylglycerol + H2O <=> 1,2-Diacyl-sn-glycerol + sn-Glycerol 3-phosphate (R02027, EC 3.1.4.3). Catalysed by phospholipase C: BXT84_01280.

Name of this pathway: Glycerophospholipid metabolism - Sulfobacillus thermotolerans
KEGG pathway sthr00564
Class: Metabolism > Lipid metabolism
